AMP biosynthesis via salvage pathway in Halorubrum salipaludis

Class: Purine metabolism. Proteins placed by automatic annotation (unreviewed entries).

Sub-pathway: AMP from ADP
Step 1 of 1: adenylate kinase (EC 2.7.4.3). Genes: adk (CK500_09935, A0A2A2FE62)
  AMP + ATP = 2 ADP [RHEA:12973]
